Protein modification > glycosylation
Trifolium pratense, MapMan bin assignment (PLAZA 5.0)

Identifier: 18.1
Parent bin: Protein modification
Child terms with annotated genes: Protein modification > glycosylation > N-linked glycosylation (62); Protein modification > glycosylation > O-linked glycosylation (19); Protein modification > glycosylation > C-linked glycosylation (2)

Protein modification > glycosylation > N-linked glycosylation (62):
- TPR.G16992
- TPR.G1356
- TPR.G15501
- TPR.G28529
- TPR.G28160
- TPR.G17069
- TPR.G9754
- TPR.G14012
- TPR.G1912
- TPR.G37137
- TPR.G17161
- TPR.G32458
- TPR.G11551
- TPR.G5502
- TPR.G2316
- TPR.G23976
- TPR.G39205
- TPR.G25433
- TPR.G6479
- TPR.G17313
- TPR.G9626
- TPR.G18370
- TPR.G38553
- TPR.G5780
- TPR.G36362
- TPR.G23588
- TPR.G5399
- TPR.G33525
- TPR.G9204
- TPR.G5874
- TPR.G17087
- TPR.G19664
- TPR.G19385
- TPR.G34273
- TPR.G16276
- TPR.G15710
- TPR.G30972
- TPR.G3665
- TPR.G32573
- TPR.G24552
- TPR.G35253
- TPR.G17320
- TPR.G15355
- TPR.G33563
- TPR.G32127
- TPR.G19425
- TPR.G4144
- TPR.G37890
- TPR.G31993
- TPR.G23290
- TPR.G34038
- TPR.G9570
- TPR.G19889
- TPR.G11629
- TPR.G5472
- TPR.G3364
- TPR.G38095
- TPR.G17189
- TPR.G33584
- TPR.G15721
- TPR.G8082
- TPR.G34020

Protein modification > glycosylation > O-linked glycosylation (19):
TPR.G17495, TPR.G31601, TPR.G28532, TPR.G40180, TPR.G15852, TPR.G8991, TPR.G26723, TPR.G18772, TPR.G17504, TPR.G26223, TPR.G6697, TPR.G38381, TPR.G14034, TPR.G34067, TPR.G29751, TPR.G14787, TPR.G14272, TPR.G38886, TPR.G30445

Protein modification > glycosylation > C-linked glycosylation (2):
TPR.G2252, TPR.G39983
